Organism: Mus musculus (translated from human by orthology)

Regulation collected from pathway and interaction resources:
Binding partners, no direction known: Ap2b1 [HPRD, InnateDB, IntAct, SPIKE; PMID 16189514, 25416956, 16713569]; Bag5 [HuRI, IntAct; PMID 25416956, 31515488, 32296183]; Bysl [HuRI, InnateDB, IntAct; PMID 25416956, 32296183]; Csnk2a1 [HuRI, IntAct; PMID 25416956, 29892012, 32296183]; Dvl2 [HPRD, SPIKE; PMID 16189514, 16713569]; Fxr2 [HPRD, SPIKE; PMID 16189514, 16713569]; Hcfc1 [ELM, HINT, LMPID, Lit-BM-17; PMID 20200153, 28486698]; Mettl13 [HuRI, IntAct; PMID 21516116, 32296183]; Mmtag2 [HPRD, HuRI, IntAct; PMID 16189514, 25416956, 32296183]; Nkapd1 [HuRI, IntAct; PMID 25416956, 32296183]; Ntaq1 [HuRI, IntAct; PMID 21516116, 25416956, 31515488, 32296183]; Nup62 [HINT, HPRD, HuRI, IntAct, SPIKE; PMID 25910212, 16189514, 21516116, 25416956, 32296183, 16713569]; Pawr [HPRD, Lit-BM-17; PMID 12717420]; Phf1 [HPRD, HuRI, IntAct, SPIKE; PMID 16189514, 32296183, 16713569]; Polr2m [HPRD, SPIKE; PMID 16189514, 16713569]; Qki [HPRD, SPIKE; PMID 16713569]; Ralyl [HINT, HPRD, HuRI, IntAct, SPIKE; PMID 25910212, 16189514, 25416956, 32296183]; Rbm10 [HINT, HuRI, IntAct; PMID 26871637, 32296183]; Rbm10 [HINT, HuRI, IntAct; PMID 26871637, 32296183]; Rbm39 [HuRI, IntAct; PMID 25416956, 32296183]; Ripply1 [HuRI, IntAct; PMID 25416956, 32296183]; Strbp [HPRD, HuRI, IntAct, SPIKE; PMID 16189514, 25416956, 32296183, 16713569]; Tcea2 [HuRI, IntAct; PMID 25416956, 32296183]; [this gene product] [HINT, HPRD, HuRI, IntAct; PMID 25910212, 16189514, 21516116, 25416956, 32296183]; Traf5 [HuRI, IntAct; PMID 25416956, 32296183]; Trim26 [HuRI, IntAct; PMID 25416956, 32296183]; U2af2 [HPRD, IntAct, SPIKE; PMID 16189514, 25416956, 16713569]; Yes1 [HuRI, IntAct; PMID 25416956, 32296183]; Zcchc10 [HPRD, HuRI, IntAct, SPIKE; PMID 16189514, 25416956, 32296183, 16713569]; Zfp408 [HPRD, HuRI, IntAct, SPIKE; PMID 16189514, 32296183, 16713569]

Target: Thap1
Identifier: Q8CHW1
Protein name: THAP domain-containing protein 1